Purine metabolism - Klebsiella quasivariicola
KEGG pathway kqv00230
Organism: Klebsiella quasivariicola (Prokaryotes > Bacteria > Enterobacteria > Klebsiella)
Genes are placed on KEGG's reference pathway by orthology. The organism may not use every step.
Class: Metabolism > Nucleotide metabolism

## De novo purine biosynthesis, PRPP + glutamine => IMP (module M00048, complete in this genome)
(1) 5-Phospho-alpha-D-ribose 1-diphosphate + L-Glutamine => 5-Phosphoribosylamine. 5-Phosphoribosylamine + Diphosphate + L-Glutamate <=> L-Glutamine + 5-Phospho-alpha-D-ribose 1-diphosphate + H2O (R01072, EC 2.4.2.14). Catalysed by amidophosphoribosyltransferase: B8P98_08235.
(2) 5-Phosphoribosylamine => 5'-Phosphoribosylglycinamide. ATP + 5-Phosphoribosylamine + Glycine <=> ADP + Orthophosphate + 5'-Phosphoribosylglycinamide (R04144, EC 6.3.4.13). Catalysed by phosphoribosylamine---glycine ligase: B8P98_26290.
(3) 5'-Phosphoribosylglycinamide => 5'-Phosphoribosyl-N-formylglycinamide. 10-Formyltetrahydrofolate + 5'-Phosphoribosylglycinamide <=> Tetrahydrofolate + 5'-Phosphoribosyl-N-formylglycinamide (R04325, EC 2.1.2.2). Catalysed by phosphoribosylglycinamide formyltransferase 1: B8P98_07310. Alternatively: Formate + ATP + 5'-Phosphoribosylglycinamide <=> ADP + Orthophosphate + 5'-Phosphoribosyl-N-formylglycinamide (R06974, EC 6.3.1.21). Catalysed by phosphoribosylglycinamide formyltransferase 2: B8P98_10505.
(4) 5'-Phosphoribosyl-N-formylglycinamide => 2-(Formamido)-N1-(5'-phosphoribosyl)acetamidine. ATP + 5'-Phosphoribosyl-N-formylglycinamide + L-Glutamine + H2O <=> ADP + Orthophosphate + 2-(Formamido)-N1-(5'-phosphoribosyl)acetamidine + L-Glutamate (R04463, EC 6.3.5.3). Catalysed by phosphoribosylformylglycinamidine synthase: B8P98_06995.
(5) 2-(Formamido)-N1-(5'-phosphoribosyl)acetamidine => Aminoimidazole ribotide. ATP + 2-(Formamido)-N1-(5'-phosphoribosyl)acetamidine <=> ADP + Orthophosphate + Aminoimidazole ribotide (R04208, EC 6.3.3.1). Catalysed by phosphoribosylformylglycinamidine cyclo-ligase: B8P98_07315.
(6) Aminoimidazole ribotide => 5-Carboxyamino-1-(5-phospho-D-ribosyl)imidazole. ATP + Aminoimidazole ribotide + HCO3- <=> ADP + Orthophosphate + 5-Carboxyamino-1-(5-phospho-D-ribosyl)imidazole (R07404, EC 6.3.4.18). Catalysed by 5-(carboxyamino)imidazole ribonucleotide synthase: B8P98_21160.
(7) 5-Carboxyamino-1-(5-phospho-D-ribosyl)imidazole <=> 1-(5-Phospho-D-ribosyl)-5-amino-4-imidazolecarboxylate (R07405, EC 5.4.99.18). Catalysed by 5-(carboxyamino)imidazole ribonucleotide mutase: purE (B8P98_21155).
(8) 1-(5-Phospho-D-ribosyl)-5-amino-4-imidazolecarboxylate <=> 1-(5'-Phosphoribosyl)-5-amino-4-(N-succinocarboxamide)-imidazole. ATP + 1-(5-Phospho-D-ribosyl)-5-amino-4-imidazolecarboxylate + L-Aspartate <=> ADP + Orthophosphate + 1-(5'-Phosphoribosyl)-5-amino-4-(N-succinocarboxamide)-imidazole (R04591, EC 6.3.2.6). Catalysed by phosphoribosylaminoimidazole-succinocarboxamide synthase: B8P98_07385.
(9) 1-(5'-Phosphoribosyl)-5-amino-4-(N-succinocarboxamide)-imidazole <=> 1-(5'-Phosphoribosyl)-5-amino-4-imidazolecarboxamide. 1-(5'-Phosphoribosyl)-5-amino-4-(N-succinocarboxamide)-imidazole <=> Fumarate + 1-(5'-Phosphoribosyl)-5-amino-4-imidazolecarboxamide (R04559, EC 4.3.2.2). Catalysed by adenylosuccinate lyase: B8P98_17525.
(10) 1-(5'-Phosphoribosyl)-5-amino-4-imidazolecarboxamide => 1-(5'-Phosphoribosyl)-5-formamido-4-imidazolecarboxamide. 10-Formyltetrahydrofolate + 1-(5'-Phosphoribosyl)-5-amino-4-imidazolecarboxamide <=> Tetrahydrofolate + 1-(5'-Phosphoribosyl)-5-formamido-4-imidazolecarboxamide (R04560, EC 2.1.2.3). Catalysed by phosphoribosylaminoimidazolecarboxamide formyltransferase / IMP cyclohydrolase: purH (B8P98_26285).
(11) 1-(5'-Phosphoribosyl)-5-formamido-4-imidazolecarboxamide <=> IMP. IMP + H2O <=> 1-(5'-Phosphoribosyl)-5-formamido-4-imidazolecarboxamide (R01127, EC 3.5.4.10). Catalysed by phosphoribosylaminoimidazolecarboxamide formyltransferase / IMP cyclohydrolase: purH.

## Guanine ribonucleotide biosynthesis, IMP => GDP,GTP (module M00050, complete in this genome)
(1) IMP => Xanthosine 5'-phosphate. IMP + NAD+ + H2O <=> Xanthosine 5'-phosphate + NADH + H+ (R01130, EC 1.1.1.205). Catalysed by IMP dehydrogenase: B8P98_07250.
(2) Xanthosine 5'-phosphate => GMP. ATP + Xanthosine 5'-phosphate + Ammonia <=> AMP + Diphosphate + GMP (R01230, EC 6.3.5.2). Catalysed by GMP synthase (glutamine-hydrolysing): B8P98_13470, B8P98_07870, B8P98_07255. Alternatively: ATP + Xanthosine 5'-phosphate + L-Glutamine + H2O <=> AMP + Diphosphate + GMP + L-Glutamate (R01231, EC 6.3.5.2). Catalysed by GMP synthase (glutamine-hydrolysing): B8P98_13470, B8P98_07870, B8P98_07255.
(3) GMP <=> GDP. ATP + GMP <=> ADP + GDP (R00332, EC 2.7.4.8). Catalysed by guanylate kinase: B8P98_00595.
(4) GDP <=> GTP. ATP + GDP <=> ADP + GTP (R00330, EC 2.7.4.6). Catalysed by nucleoside-diphosphate kinase: B8P98_07175.

## Adenine ribonucleotide biosynthesis, IMP => ADP,ATP (module M00049, complete in this genome)
(1) IMP => N6-(1,2-Dicarboxyethyl)-AMP. GTP + IMP + L-Aspartate <=> GDP + Orthophosphate + N6-(1,2-Dicarboxyethyl)-AMP (R01135, EC 6.3.4.4). Catalysed by adenylosuccinate synthase: B8P98_25285.
(2) N6-(1,2-Dicarboxyethyl)-AMP => AMP. N6-(1,2-Dicarboxyethyl)-AMP <=> Fumarate + AMP (R01083, EC 4.3.2.2). Catalysed by adenylosuccinate lyase: B8P98_17525.
(3) AMP <=> ADP. ATP + AMP <=> 2 ADP (R00127, EC 2.7.4.3). Catalysed by adenylate kinase: B8P98_21265.
(4) ADP <=> ATP. ATP + NDP <=> ADP + Nucleoside triphosphate (R00331, EC 2.7.4.6). Catalysed by nucleoside-diphosphate kinase: B8P98_07175.

## Deoxyribonucleotide biosynthesis, ADP/GDP/CDP/UDP => dATP/dGTP/dCTP/dUTP (module M00053, complete in this genome)
(1) ADP => dADP. dADP + Thioredoxin disulfide + H2O <=> Thioredoxin + ADP (R02017, EC 1.17.4.1). Catalysed by ribonucleoside-diphosphate reductase alpha chain: B8P98_06155, B8P98_08570; ribonucleoside-diphosphate reductase beta chain: nrdF (B8P98_06150), B8P98_08565.
(2) dADP <=> dATP. ATP + dADP <=> ADP + dATP (R01137, EC 2.7.4.6). Catalysed by nucleoside-diphosphate kinase: B8P98_07175.
(3) New starting compound: GDP => dGDP. dGDP + Thioredoxin disulfide + H2O <=> GDP + Thioredoxin (R02019, EC 1.17.4.1). Catalysed by ribonucleoside-diphosphate reductase alpha chain: B8P98_06155, B8P98_08570; ribonucleoside-diphosphate reductase beta chain: nrdF, B8P98_08565.
(4) dGDP <=> dGTP. ATP + dGDP <=> ADP + dGTP (R01857, EC 2.7.4.6). Catalysed by nucleoside-diphosphate kinase: B8P98_07175.
(5) New starting compound: CDP => dCDP. dCDP + Thioredoxin disulfide + H2O <=> Thioredoxin + CDP (R02024, EC 1.17.4.1). Catalysed by ribonucleoside-diphosphate reductase alpha chain: B8P98_06155, B8P98_08570; ribonucleoside-diphosphate reductase beta chain: nrdF, B8P98_08565.
(6) dCDP => dCTP. ATP + dCDP <=> ADP + dCTP (R02326, EC 2.7.4.6). Catalysed by nucleoside-diphosphate kinase: B8P98_07175.
(7) New starting compound: UDP => dUDP. dUDP + Thioredoxin disulfide + H2O <=> Thioredoxin + UDP (R02018, EC 1.17.4.1). Catalysed by ribonucleoside-diphosphate reductase alpha chain: B8P98_06155, B8P98_08570; ribonucleoside-diphosphate reductase beta chain: nrdF, B8P98_08565.
(8) dUDP => dUTP. ATP + dUDP <=> ADP + dUTP (R02331, EC 2.7.4.6). Catalysed by nucleoside-diphosphate kinase: B8P98_07175.

## Purine degradation, xanthine => urea (module M00546, partly present)
(1) Xanthine => Urate. Reaction R02103 or R02107. No gene is listed for this step.
(2) Urate => 5-Hydroxyisourate. Urate + NADH + H+ + Oxygen <=> 5-Hydroxyisourate + NAD+ + H2O (R09514, EC 1.14.13.113). Catalysed by FAD-dependent urate hydroxylase: B8P98_14115.
(3) 5-Hydroxyisourate => 5-Hydroxy-2-oxo-4-ureido-2,5-dihydro-1H-imidazole-5-carboxylate. 5-Hydroxyisourate + H2O <=> 5-Hydroxy-2-oxo-4-ureido-2,5-dihydro-1H-imidazole-5-carboxylate (R06601, EC 3.5.2.17). Catalysed by 5-hydroxyisourate hydrolase: uraH (B8P98_21090), uraH (B8P98_14100).
(4) 5-Hydroxy-2-oxo-4-ureido-2,5-dihydro-1H-imidazole-5-carboxylate => (S)-Allantoin. 5-Hydroxy-2-oxo-4-ureido-2,5-dihydro-1H-imidazole-5-carboxylate <=> (S)-Allantoin + CO2 (R06604, EC 4.1.1.97). Catalysed by 2-oxo-4-hydroxy-4-carboxy-5-ureidoimidazoline decarboxylase: uraD (B8P98_14105).
(5) (S)-Allantoin <=> Allantoate. (S)-Allantoin + H2O <=> Allantoate (R02425, EC 3.5.2.5). Catalysed by allantoinase: B8P98_13625.
(6) Allantoate <=> Urea. Reaction R02422. No gene is listed for this step.

## Adenine ribonucleotide degradation, AMP => Urate (module M00958, partly present)
(1) AMP => IMP. Reaction R00181. No gene is listed for this step.
(2) IMP => Inosine. IMP + H2O <=> Inosine + Orthophosphate (R01126, EC 3.1.3.5, 3.1.3.-). Catalysed by 5'-nucleotidase: B8P98_20195; 5'/3'-nucleotidase: B8P98_05610; 5'-nucleotidase / UDP-sugar diphosphatase: ushA (B8P98_21240); GMP/IMP 5'-nucleotidase: B8P98_01790.
(3) From the substrate of step 1: AMP => Adenosine. AMP + H2O <=> Adenosine + Orthophosphate (R00183, EC 3.1.3.5). Catalysed by 5'-nucleotidase: B8P98_20195; 5'/3'-nucleotidase: B8P98_05610; 5'-nucleotidase / UDP-sugar diphosphatase: ushA.
(4) Adenosine => Inosine. Adenosine + H2O <=> Inosine + Ammonia (R01560, EC 3.5.4.4). Catalysed by adenosine deaminase: B8P98_12700; purine-nucleoside/S-methyl-5'-thioadenosine phosphorylase / adenosine deaminase: B8P98_06800, B8P98_11825.
(5) Inosine <=> Hypoxanthine. Inosine + Orthophosphate <=> Hypoxanthine + alpha-D-Ribose 1-phosphate (R01863, EC 2.4.2.1). Catalysed by purine-nucleoside phosphorylase: deoD (B8P98_23910); purine-nucleoside/S-methyl-5'-thioadenosine phosphorylase / adenosine deaminase: B8P98_06800, B8P98_11825; purine/pyrimidine-nucleoside phosphorylase: B8P98_21890.
(6) Hypoxanthine => Xanthine. Reaction R01768 or R01769. No gene is listed for this step.
(7) Xanthine => Urate. Reaction R02103 or R02107. No gene is listed for this step.

## Guanine ribonucleotide degradation, GMP => Urate (module M00959, partly present)
(1) GMP => Guanosine. GMP + H2O <=> Guanosine + Orthophosphate (R01227, EC 3.1.3.5, 3.1.3.-). Catalysed by 5'-nucleotidase: B8P98_20195; 5'/3'-nucleotidase: B8P98_05610; 5'-nucleotidase / UDP-sugar diphosphatase: ushA; GMP/IMP 5'-nucleotidase: B8P98_01790.
(2) Guanosine <=> Guanine. Guanosine + Orthophosphate <=> Guanine + alpha-D-Ribose 1-phosphate (R02147, EC 2.4.2.1). Catalysed by purine-nucleoside phosphorylase: deoD; purine-nucleoside/S-methyl-5'-thioadenosine phosphorylase / adenosine deaminase: B8P98_06800, B8P98_11825; purine/pyrimidine-nucleoside phosphorylase: B8P98_21890.
(3) Guanine => Xanthine. Guanine + H2O <=> Xanthine + Ammonia (R01676, EC 3.5.4.3). Catalysed by guanine deaminase: B8P98_08055, guaD (B8P98_13605).
(4) Xanthine => Urate. Reaction R02103 or R02107. No gene is listed for this step.

## Further reactions
D-Ribose 5-phosphate => 5-Phospho-alpha-D-ribose 1-diphosphate. ATP + D-Ribose 5-phosphate <=> AMP + 5-Phospho-alpha-D-ribose 1-diphosphate (R01049, EC 2.7.6.1). Catalysed by ribose-phosphate pyrophosphokinase: B8P98_11185.
1-(5'-Phosphoribosyl)-5-amino-4-imidazolecarboxamide <=> 5-Amino-4-imidazolecarboxyamide. 1-(5'-Phosphoribosyl)-5-amino-4-imidazolecarboxamide + Diphosphate <=> 5-Amino-4-imidazolecarboxyamide + 5-Phospho-alpha-D-ribose 1-diphosphate (R04378, EC 2.4.2.7). Catalysed by adenine phosphoribosyltransferase: B8P98_21295.
AMP => Adenine. AMP + H2O <=> Adenine + D-Ribose 5-phosphate (R00182, EC 3.2.2.4). Catalysed by AMP nucleosidase: B8P98_09740; pyrimidine/purine-5'-nucleotide nucleosidase: B8P98_05395.
Adenine => Hypoxanthine. Adenine + H2O <=> Hypoxanthine + Ammonia (R01244, EC 3.5.4.2). Catalysed by adenine deaminase: B8P98_09110.
Hypoxanthine => IMP. IMP + Diphosphate <=> Hypoxanthine + 5-Phospho-alpha-D-ribose 1-diphosphate (R01132, EC 2.4.2.8). Catalysed by hypoxanthine phosphoribosyltransferase: B8P98_12270, B8P98_22960.
Adenine <=> Deoxyadenosine. Deoxyadenosine + Orthophosphate <=> Adenine + 2-Deoxy-D-ribose 1-phosphate (R02557, EC 2.4.2.1). Catalysed by purine-nucleoside phosphorylase: deoD.
dAMP <=> dADP. ATP + dAMP <=> ADP + dADP (R01547, EC 2.7.4.3). Catalysed by adenylate kinase: B8P98_21265.
dAMP <=> Deoxyadenosine. dAMP + H2O <=> Deoxyadenosine + Orthophosphate (R02088, EC 3.1.3.5, 3.1.3.89). Catalysed by 5'-nucleotidase: B8P98_20195; 5'/3'-nucleotidase: B8P98_05610; 5'-deoxynucleotidase: B8P98_08360; 5'-nucleotidase / UDP-sugar diphosphatase: ushA.
Deoxyadenosine => Deoxyinosine. Deoxyadenosine + H2O <=> Deoxyinosine + Ammonia (R02556, EC 3.5.4.4). Catalysed by adenosine deaminase: B8P98_12700.
Deoxyinosine <=> Hypoxanthine. Deoxyinosine + Orthophosphate <=> Hypoxanthine + 2-Deoxy-D-ribose 1-phosphate (R02748, EC 2.4.2.1). Catalysed by purine-nucleoside phosphorylase: deoD.
AMP <=> Adenine. AMP + Diphosphate <=> Adenine + 5-Phospho-alpha-D-ribose 1-diphosphate (R00190, EC 2.4.2.7). Catalysed by adenine phosphoribosyltransferase: B8P98_21295.
Inosine <=> IMP. ATP + Inosine <=> ADP + IMP (R01131, EC 2.7.1.73). Catalysed by inosine kinase: B8P98_21255.
Adenosine <=> Adenine. Adenosine + Orthophosphate <=> Adenine + alpha-D-Ribose 1-phosphate (R01561, EC 2.4.2.1). Catalysed by purine-nucleoside phosphorylase: deoD; purine-nucleoside/S-methyl-5'-thioadenosine phosphorylase / adenosine deaminase: B8P98_06800, B8P98_11825; purine/pyrimidine-nucleoside phosphorylase: B8P98_21890.
Xanthine => Xanthosine 5'-phosphate. Xanthosine 5'-phosphate + Diphosphate <=> Xanthine + 5-Phospho-alpha-D-ribose 1-diphosphate (R02142, EC 2.4.2.22, 2.4.2.8). Catalysed by hypoxanthine phosphoribosyltransferase: B8P98_12270, B8P98_22960; xanthine phosphoribosyltransferase: B8P98_22345.
Xanthosine 5'-phosphate => Xanthosine. Xanthosine 5'-phosphate + H2O <=> Xanthosine + Orthophosphate (R02719, EC 3.1.3.5). Catalysed by 5'-nucleotidase: B8P98_20195; 5'/3'-nucleotidase: B8P98_05610; 5'-nucleotidase / UDP-sugar diphosphatase: ushA.
Xanthosine <=> Xanthine. Xanthosine + Orthophosphate <=> Xanthine + alpha-D-Ribose 1-phosphate (R02297, EC 2.4.2.1). Catalysed by purine-nucleoside phosphorylase: deoD; purine/pyrimidine-nucleoside phosphorylase: B8P98_21890.
(S)-Allantoin <=> (R)(-)-Allantoin (R03925, EC 5.1.99.3). Catalysed by allantoin racemase: B8P98_13620.
Allantoate => (S)-Ureidoglycine. Allantoate + H2O <=> (S)-Ureidoglycine + Ammonia + CO2 (R02423, EC 3.5.3.9). Catalysed by allantoate deiminase: B8P98_13765.
Urea => HCO3- + Ammonia. Urea + 2 H2O <=> HCO3- + 2 Ammonia (R13420, EC 3.5.1.5). Catalysed by urease subunit alpha: ureC (B8P98_03485); urease subunit beta: B8P98_03490; urease subunit gamma: B8P98_03495.
Oxalureate => Oxamate + Carbamoyl phosphate. Carbamoyl phosphate + Oxamate <=> Orthophosphate + Oxalureate (R02937, EC 2.1.3.5). Catalysed by oxamate carbamoyltransferase: B8P98_13720.
Oxamate => Oxalate + Ammonia. Oxamate + H2O <=> Oxalate + Ammonia (R11617, EC 3.5.1.126). Catalysed by oxamate amidohydrolase: B8P98_13730.
(S)-Ureidoglycine => Glycine + Oxalureate. (S)-Ureidoglycine + Glyoxylate <=> Glycine + Oxalureate (R10908, EC 2.6.1.112). Catalysed by (S)-ureidoglycine---glyoxylate transaminase: B8P98_13760.
P1,P4-Bis(5'-adenosyl)tetraphosphate => ADP. P1,P4-Bis(5'-adenosyl)tetraphosphate + H2O <=> 2 ADP (R00125, EC 3.6.1.41). Catalysed by bis(5'-nucleosyl)-tetraphosphatase (symmetrical): apaH (B8P98_23515).
ATP => AMP. ATP + H2O <=> AMP + Diphosphate (R00087, EC 3.6.1.9). Catalysed by nucleoside triphosphate diphosphatase: B8P98_05465.
ATP => 3',5'-Cyclic AMP. ATP <=> 3',5'-Cyclic AMP + Diphosphate (R00089, EC 4.6.1.1). Catalysed by adenylate cyclase, class 1: B8P98_26760.
3',5'-Cyclic AMP => AMP. 3',5'-Cyclic AMP + H2O <=> AMP (R00191, EC 3.1.4.53). Catalysed by 3',5'-cyclic-AMP phosphodiesterase: B8P98_03600, B8P98_24650.
ATP => dATP. ATP + Formate <=> dATP + CO2 + H2O (R11634, EC 1.1.98.6). Catalysed by ribonucleoside-triphosphate reductase (formate): B8P98_24865.
GMP => IMP. IMP + Ammonia + NADP+ <=> GMP + NADPH + H+ (R01134, EC 1.7.1.7). Catalysed by GMP reductase: B8P98_23190.
GMP <=> Guanosine. ATP + Guanosine <=> ADP + GMP (R01228, EC 2.7.1.73). Catalysed by inosine kinase: B8P98_21255.
Guanine => GMP. GMP + Diphosphate <=> Guanine + 5-Phospho-alpha-D-ribose 1-diphosphate (R01229, EC 2.4.2.22, 2.4.2.8). Catalysed by hypoxanthine phosphoribosyltransferase: B8P98_12270, B8P98_22960; xanthine phosphoribosyltransferase: B8P98_22345.
dGTP => dGMP. dGTP + H2O <=> dGMP + Diphosphate (R01855, EC 3.6.1.-). Catalysed by XTP/dITP diphosphohydrolase: B8P98_03900.
dGMP <=> Deoxyguanosine. dGMP + H2O <=> Deoxyguanosine + Orthophosphate (R01968, EC 3.1.3.5, 3.1.3.89). Catalysed by 5'-nucleotidase: B8P98_20195; 5'/3'-nucleotidase: B8P98_05610; 5'-deoxynucleotidase: B8P98_08360; 5'-nucleotidase / UDP-sugar diphosphatase: ushA.
dGMP <=> dGDP. ATP + dGMP <=> ADP + dGDP (R02090, EC 2.7.4.8). Catalysed by guanylate kinase: B8P98_00595.
N6-Succino-2-amino-2'-deoxyadenylate => dZMP. N6-Succino-2-amino-2'-deoxyadenylate <=> dZMP + Fumarate (R12851, EC 4.3.2.2). Catalysed by adenylosuccinate lyase: B8P98_17525.
dZMP => dZDP. dZMP + ATP <=> dZDP + ADP (R12852, EC 2.7.4.8). Catalysed by guanylate kinase: B8P98_00595.
dZDP => dZTP. dZDP + ATP <=> dZTP + ADP (R12853, EC 2.7.4.6). Catalysed by nucleoside-diphosphate kinase: B8P98_07175.
Deoxyguanosine <=> Guanine. Deoxyguanosine + Orthophosphate <=> Guanine + 2-Deoxy-D-ribose 1-phosphate (R01969, EC 2.4.2.1). Catalysed by purine-nucleoside phosphorylase: deoD.
dGTP => Deoxyguanosine. dGTP + H2O <=> Deoxyguanosine + Triphosphate (R01856, EC 3.1.5.1). Catalysed by dGTPase: B8P98_22735.
GTP => GMP. GTP + H2O <=> GMP + Diphosphate (R00426, EC 3.6.1.9). Catalysed by nucleoside triphosphate diphosphatase: B8P98_05465.
GTP => Guanosine 3'-diphosphate 5'-triphosphate. ATP + GTP <=> AMP + Guanosine 3'-diphosphate 5'-triphosphate (R00429, EC 2.7.6.5). Catalysed by GTP pyrophosphokinase: B8P98_05460; GTP diphosphokinase / guanosine-3',5'-bis(diphosphate) 3'-diphosphatase: B8P98_00585.
Guanosine 3'-diphosphate 5'-triphosphate <=> Guanosine 3',5'-bis(diphosphate). Guanosine 3'-diphosphate 5'-triphosphate + H2O <=> Guanosine 3',5'-bis(diphosphate) + Orthophosphate (R03409, EC 3.6.1.11, 3.6.1.40). Catalysed by exopolyphosphatase / guanosine-5'-triphosphate,3'-diphosphate pyrophosphatase: B8P98_26895, B8P98_07300.
Guanosine 3',5'-bis(diphosphate) <=> GDP. Guanosine 3',5'-bis(diphosphate) + H2O <=> GDP + Diphosphate (R00336, EC 3.1.7.2). Catalysed by GTP diphosphokinase / guanosine-3',5'-bis(diphosphate) 3'-diphosphatase: B8P98_00585.
GTP => 3',5'-Cyclic GMP. GTP <=> 3',5'-Cyclic GMP + Diphosphate (R00434, EC 4.6.1.1). Catalysed by adenylate cyclase, class 1: B8P98_26760.
GTP => dGTP. GTP + Formate <=> dGTP + CO2 + H2O (R11633, EC 1.1.98.6). Catalysed by ribonucleoside-triphosphate reductase (formate): B8P98_24865.
ITP => IDP. ITP + H2O <=> IDP + Orthophosphate (R00719, EC 3.6.1.73). Catalysed by inosine/xanthosine triphosphatase: B8P98_23855.
IDP <=> ITP. ATP + IDP <=> ADP + ITP (R00722, EC 2.7.4.6). Catalysed by nucleoside-diphosphate kinase: B8P98_07175.
ITP => IMP. ITP + H2O <=> IMP + Diphosphate (R00720, EC 3.6.1.66). Catalysed by XTP/dITP diphosphohydrolase: B8P98_03900; nucleoside triphosphate diphosphatase: B8P98_05465.
ADP-ribose => D-Ribose 5-phosphate. ADP-ribose + H2O <=> AMP + D-Ribose 5-phosphate (R01054, EC 3.6.1.13, 3.6.1.-). Catalysed by ADP-ribose diphosphatase: B8P98_00415, B8P98_03590; ADP compounds hydrolase: B8P98_01800.
alpha-D-Ribose 1-phosphate <=> D-Ribose 5-phosphate (R01057, EC 5.4.2.2, 5.4.2.7). Catalysed by phosphoglucomutase: B8P98_20095; phosphopentomutase: deoB (B8P98_23915).
XTP => Xanthosine 5'-phosphate. XTP + H2O <=> Xanthosine 5'-phosphate + Diphosphate (R02720, EC 3.6.1.66). Catalysed by XTP/dITP diphosphohydrolase: B8P98_03900.
dIDP <=> dITP. ATP + dIDP <=> ADP + dITP (R03530, EC 2.7.4.6). Catalysed by nucleoside-diphosphate kinase: B8P98_07175.
dITP => 2'-Deoxyinosine 5'-phosphate. dITP + H2O <=> 2'-Deoxyinosine 5'-phosphate + Diphosphate (R03531, EC 3.6.1.66). Catalysed by XTP/dITP diphosphohydrolase: B8P98_03900.
2',3'-Cyclic AMP => 3'-AMP. 2',3'-Cyclic AMP + H2O <=> 3'-AMP (R03537, EC 3.1.4.16). Catalysed by 2',3'-cyclic-nucleotide 2'-phosphodiesterase / 3'-nucleotidase: cpdB (B8P98_25095).
3'-AMP => Adenosine. 3'-AMP + H2O <=> Adenosine + Orthophosphate (R01562, EC 3.1.3.6). Catalysed by 2',3'-cyclic-nucleotide 2'-phosphodiesterase / 3'-nucleotidase: cpdB; 5'/3'-nucleotidase: B8P98_05610.
2',3'-Cyclic GMP => Guanosine 3'-phosphate. 2',3'-Cyclic GMP + H2O <=> Guanosine 3'-phosphate (R05135, EC 3.1.4.16). Catalysed by 2',3'-cyclic-nucleotide 2'-phosphodiesterase / 3'-nucleotidase: cpdB.
Guanosine 3'-phosphate => Guanosine. Guanosine 3'-phosphate + H2O <=> Guanosine + Orthophosphate (R02148, EC 3.1.3.6). Catalysed by 2',3'-cyclic-nucleotide 2'-phosphodiesterase / 3'-nucleotidase: cpdB; 5'/3'-nucleotidase: B8P98_05610.
Sulfate => Adenylyl sulfate. ATP + Sulfate <=> Diphosphate + Adenylyl sulfate (R00529, EC 2.7.7.4). Catalysed by sulfate adenylyltransferase subunit 1: B8P98_05575; sulfate adenylyltransferase subunit 2: B8P98_05570.
Adenylyl sulfate => 3'-Phosphoadenylyl sulfate. ATP + Adenylyl sulfate <=> ADP + 3'-Phosphoadenylyl sulfate (R00509, EC 2.7.1.25). Catalysed by adenylylsulfate kinase: cysC (B8P98_05580).

## Compounds on the reference map, across all species
ATP; ADP; CO2; Ammonia; AMP; GDP; Glycine; DNA; GTP; RNA; Glyoxylate; 3'-Phosphoadenylyl sulfate; Adenosine 3',5'-bisphosphate; Sulfate; L-Glutamine; ITP; Urea; IDP; D-Ribose 5-phosphate; 5-Phospho-alpha-D-ribose 1-diphosphate; IMP; dATP; GMP; Adenine; Carbamoyl phosphate; dADP; Oxalate; Adenosine; Adenylyl sulfate; Guanine; Hypoxanthine; dGTP; HCO3-; Inosine; ADP-ribose; Deoxyguanosine; dAMP; dGDP; dGMP; Urate; Xanthine; Guanosine; Allantoate; Deoxyadenosine; 3',5'-Cyclic AMP; (S)-Ureidoglycolate; alpha-D-Ribose 1-phosphate; Xanthosine 5'-phosphate; XTP; Oxalureate; 3',5'-Cyclic GMP; Guanosine 3',5'-bis(diphosphate); P1,P4-Bis(5'-adenosyl)tetraphosphate; P1,P4-Bis(5'-guanosyl) tetraphosphate; dIDP; dITP; 3'-AMP; Oxamate; Xanthosine; (S)-Ureidoglycine; (R)(-)-Allantoin; (S)-Allantoin; 2',3'-Cyclic AMP; N-Formiminoglycine; 5-Phosphoribosylamine; Aminoimidazole ribotide; Adenosine tetraphosphate; Inosine 5'-tetraphosphate; N6-(1,2-Dicarboxyethyl)-AMP; 5'-Phosphoribosylglycinamide; 5-Amino-4-imidazolecarboxyamide; 5'-Phosphoribosyl-N-formylglycinamide; P1,P4-Bis(5'-xanthosyl) tetraphosphate; Guanosine 3'-diphosphate 5'-triphosphate; 2-(Formamido)-N1-(5'-phosphoribosyl)acetamidine; 1-(5'-Phosphoribosyl)-5-amino-4-imidazolecarboxamide; 1-(5'-Phosphoribosyl)-5-formamido-4-imidazolecarboxamide; 1-(5-Phospho-D-ribosyl)-5-amino-4-imidazolecarboxylate; 1-(5'-Phosphoribosyl)-5-amino-4-(N-succinocarboxamide)-imidazole; 5-Aminoimidazole; Deoxyinosine; Urate-3-ribonucleoside; 5-Ureido-4-imidazole carboxylate; 5-Amino-4-imidazole carboxylate; Acetyl adenylate; Guanosine 3'-phosphate; 2',3'-Cyclic GMP; Imidazolone; 2'-Deoxyinosine 5'-phosphate; P1,P3-Bis(5'-adenosyl) triphosphate; 5'-Benzoylphosphoadenosine; 5'-Butyrylphosphoinosine; 5-Hydroxyisourate; 5-Hydroxy-2-oxo-4-ureido-2,5-dihydro-1H-imidazole-5-carboxylate; 5-Carboxyamino-1-(5-phospho-D-ribosyl)imidazole; N6-Succino-2-amino-2'-deoxyadenylate; dZMP; dZDP; dZTP; 8-Hydroxyadenine; 2,8-Dihydroxyadenine

## Modules complete in this genome
De novo purine biosynthesis, PRPP + glutamine => IMP (M00048)
Adenine ribonucleotide biosynthesis, IMP => ADP,ATP (M00049)
Guanine ribonucleotide biosynthesis, IMP => GDP,GTP (M00050)
Deoxyribonucleotide biosynthesis, ADP/GDP/CDP/UDP => dATP/dGTP/dCTP/dUTP (M00053)
PRPP biosynthesis, ribose-5P => PRPP (M00005)

## Related pathways
Pentose phosphate pathway; Arginine biosynthesis; Alanine, aspartate and glutamate metabolism; Glycine, serine and threonine metabolism; Histidine metabolism; Glyoxylate and dicarboxylate metabolism; Thiamine metabolism; Riboflavin metabolism; Folate biosynthesis
